EMBL GEMs Tepidimonas taiwanensis VT154 175: Glycerophospholipid metabolism
Organism: Tepidimonas taiwanensis VT154 175
137 reactions and 16 genes.
The model file names no subsystems; reactions are grouped by the subsystem or pathway that their identifiers have in BiGG, VMH, KEGG or MetaCyc, so a group may be only a fragment of its pathway.

reaction | equation | compartment | EC | gene rule | PMID
2-acyl-glycerophospho-ethanolamine acyltransferase (n-C18:1) | 2-Acyl-sn-glycero-3-phosphoethanolamine (n-C18:1) + ATP + Octadecenoate (n-C18:1) => AMP + Phosphatidylethanolamine (dioctadec-11-enoyl, n-C18:1) + Diphosphate | cytosol | - | - | -
2-acyl-glycerophospho-glycerol acyltransferase (n-C18:1) | 2-Acyl-sn-glycero-3-phosphoglycerol (n-C18:1) + ATP + Octadecenoate (n-C18:1) => AMP + Phosphatidylglycerol (dioctadec-11-enoyl, n-C18:1) + Diphosphate | cytosol | - | - | -
Acyl-(acyl carrier protein):phosphate acyltransferase (C12:0) | Dodecanoyl-ACP (n-C12:0ACP) + H+ + Phosphate => Acyl carrier protein + Dodecanoly-phosphate (n-C12:0) | cytosol | - | WP_043703742.1 or (WP_043703742.1 and WP_043703749.1) | -
Acyl-phosphate:glycerol-3-phosphate acyltransferase (C12:0) | Dodecanoly-phosphate (n-C12:0) + Glycerol 3-phosphate => 1-dodecanoyl-sn-glycerol 3-phosphate + H+ + Phosphate | cytosol | - | WP_043701290.1 | -
1-tetradecanoyl-sn-glycerol 3-phosphate O-acyltransferase (n-C12:0) | 1-dodecanoyl-sn-glycerol 3-phosphate + Dodecanoyl-ACP (n-C12:0ACP) => Acyl carrier protein + 1,2-didodecanoyl-sn-glycerol 3-phosphate | cytosol | 2.3.1.51 | WP_043704160.1 or WP_052231520.1 | -
CDP-diacylglycerol synthetase (n-C12:0) | CTP + H+ + 1,2-didodecanoyl-sn-glycerol 3-phosphate => CDP-1,2-didodecanoylglycerol + Diphosphate | cytosol | 2.7.7.41 | WP_043703539.1 | -
Phosphatidylglycerol synthase (n-C12:0) | CDP-1,2-didodecanoylglycerol + Glycerol 3-phosphate => CMP + H+ + Phosphatidylglycerophosphate (didodecanoyl, n-C12:0) | cytosol | 2.7.8.5 | WP_043699501.1 | -
Phosphatidylglycerol phosphate phosphatase (n-C14:0) | H2O + Phosphatidylglycerophosphate (didodecanoyl, n-C12:0) => Phosphatidylglycerol (didodecanoyl, n-C12:0) + Phosphate | cytosol | 3.1.3.27 | WP_043698939.1 | -
Phosphatidylserine syntase (n-C12:0) | CDP-1,2-didodecanoylglycerol + L-Serine => CMP + H+ + Phosphatidylserine (didodecanoyl, n-C12:0) | cytosol | 2.7.8.8 | WP_043701721.1 | -
Phosphatidylserine decarboxylase (n-C12:0) | H+ + Phosphatidylserine (didodecanoyl, n-C12:0) => CO2 + Phosphatidylethanolamine (didodecanoyl, n-C12:0) | cytosol | 4.1.1.65 | WP_043701156.1 | -
Phosphatidate phosphatase (n-C12:0) | H2O + 1,2-didodecanoyl-sn-glycerol 3-phosphate => 1,2-Diacyl-sn-glycerol (didodecanoyl, n-C12:0) + Phosphate | cytosol | - | - | -
Diacylglycerol kinase (n-C12:0) | 1,2-Diacyl-sn-glycerol (didodecanoyl, n-C12:0) + ATP => ADP + H+ + 1,2-didodecanoyl-sn-glycerol 3-phosphate | cytosol | - | WP_043699883.1 | -
Acyl-(acyl carrier protein):phosphate acyltransferase (C14:0) | H+ + Myristoyl-ACP (n-C14:0ACP) + Phosphate => Acyl carrier protein + Tetradecanoyl-phosphate (n-C14:0) | cytosol | - | WP_043703742.1 or (WP_043703742.1 and WP_043703749.1) | -
Acyl-phosphate:glycerol-3-phosphate acyltransferase (C14:0) | Glycerol 3-phosphate + Tetradecanoyl-phosphate (n-C14:0) => 1-tetradecanoyl-sn-glycerol 3-phosphate + H+ + Phosphate | cytosol | - | WP_043701290.1 | -
1-tetradecanoyl-sn-glycerol 3-phosphate O-acyltransferase (n-C14:0) | 1-tetradecanoyl-sn-glycerol 3-phosphate + Myristoyl-ACP (n-C14:0ACP) => Acyl carrier protein + 1,2-ditetradecanoyl-sn-glycerol 3-phosphate | cytosol | 2.3.1.51 | WP_043704160.1 | -
CDP-diacylglycerol synthetase (n-C14:0) | CTP + H+ + 1,2-ditetradecanoyl-sn-glycerol 3-phosphate => CDP-1,2-ditetradecanoylglycerol + Diphosphate | cytosol | 2.7.7.41 | - | -
Phosphatidylglycerol synthase (n-C14:0) | CDP-1,2-ditetradecanoylglycerol + Glycerol 3-phosphate => CMP + H+ + Phosphatidylglycerophosphate (ditetradecanoyl, n-C14:0) | cytosol | - | WP_043699501.1 | -
Phosphatidylserine syntase (n-C14:0) | CDP-1,2-ditetradecanoylglycerol + L-Serine => CMP + H+ + Phosphatidylserine (ditetradecanoyl, n-C14:0) | cytosol | - | - | -
Phosphatidylserine decarboxylase (n-C14:0) | H+ + Phosphatidylserine (ditetradecanoyl, n-C14:0) => CO2 + Phosphatidylethanolamine (ditetradecanoyl, n-C14:0) | cytosol | - | WP_043701156.1 | -
Phosphatidate phosphatase (n-C14:0) | H2O + 1,2-ditetradecanoyl-sn-glycerol 3-phosphate => 1,2-Diacyl-sn-glycerol (ditetradecanoyl, n-C14:0) + Phosphate | cytosol | - | - | -
Diacylglycerol kinase (n-C14:0) | 1,2-Diacyl-sn-glycerol (ditetradecanoyl, n-C14:0) + ATP => ADP + H+ + 1,2-ditetradecanoyl-sn-glycerol 3-phosphate | cytosol | - | WP_043699883.1 | -
Acyl-(acyl carrier protein):phosphate acyltransferase (C14:1) | H+ + Phosphate + Cis-tetradec-7-enoyl-[acyl-carrier protein] (n-C14:1) => Acyl carrier protein + Tetradecanoyl-phosphate (n-C14:1) | cytosol | - | WP_043703742.1 or (WP_043703742.1 and WP_043703749.1) | -
Acyl-phosphate:glycerol-3-phosphate acyltransferase (C14:1) | Glycerol 3-phosphate + Tetradecanoyl-phosphate (n-C14:1) => 1-tetradec-7-enoyl-sn-glycerol 3-phosphate + H+ + Phosphate | cytosol | - | WP_043701290.1 | -
1-tetradec-7-enoyl-sn-glycerol 3-phosphate O-acyltransferase (n-C14:1) | 1-tetradec-7-enoyl-sn-glycerol 3-phosphate + Cis-tetradec-7-enoyl-[acyl-carrier protein] (n-C14:1) => Acyl carrier protein + 1,2-ditetradec-7-enoyl-sn-glycerol 3-phosphate | cytosol | 2.3.1.51 | WP_043704160.1 | -
CDP-diacylglycerol synthetase (n-C14:1) | CTP + H+ + 1,2-ditetradec-7-enoyl-sn-glycerol 3-phosphate => CDP-1,2-ditetradec-7-enoylglycerol + Diphosphate | cytosol | 2.7.7.41 | - | -
Phosphatidylglycerol synthase (n-C14:1) | CDP-1,2-ditetradec-7-enoylglycerol + Glycerol 3-phosphate => CMP + H+ + Phosphatidylglycerophosphate (ditetradec-7-enoyl, n-C14:1) | cytosol | - | WP_043699501.1 | -
Phosphatidylserine syntase (n-C14:1) | CDP-1,2-ditetradec-7-enoylglycerol + L-Serine => CMP + H+ + Phosphatidylserine (ditetradec-7-enoyl, n-C14:1) | cytosol | - | - | -
Phosphatidylserine decarboxylase (n-C14:1) | H+ + Phosphatidylserine (ditetradec-7-enoyl, n-C14:1) => CO2 + Phosphatidylethanolamine (ditetradec-7-enoyl, n-C14:1) | cytosol | - | WP_043701156.1 | -
Phosphatidate phosphatase (n-C14:1) | H2O + 1,2-ditetradec-7-enoyl-sn-glycerol 3-phosphate => 1,2-Diacyl-sn-glycerol (ditetradec-7-enoyl, n-C14:1) + Phosphate | cytosol | - | - | -
Diacylglycerol kinase (n-C14:1) | 1,2-Diacyl-sn-glycerol (ditetradec-7-enoyl, n-C14:1) + ATP => ADP + H+ + 1,2-ditetradec-7-enoyl-sn-glycerol 3-phosphate | cytosol | - | WP_043699883.1 | -
Acyl-(acyl carrier protein):phosphate acyltransferase (C16:0) | H+ + Palmitoyl-ACP (n-C16:0ACP) + Phosphate => Acyl carrier protein + Hexadecanoyl-phosphate (n-C16:0) | cytosol | - | WP_043703742.1 or (WP_043703742.1 and WP_043703749.1) | -
Acyl-phosphate:glycerol-3-phosphate acyltransferase (C16:0) | Glycerol 3-phosphate + Hexadecanoyl-phosphate (n-C16:0) => 1-hexadecanoyl-sn-glycerol 3-phosphate + H+ + Phosphate | cytosol | - | WP_043701290.1 | -
1-hexadecanoyl-sn-glycerol 3-phosphate O-acyltransferase (n-C16:0) | 1-hexadecanoyl-sn-glycerol 3-phosphate + Palmitoyl-ACP (n-C16:0ACP) => Acyl carrier protein + 1,2-dihexadecanoyl-sn-glycerol 3-phosphate | cytosol | 2.3.1.51 | WP_043704160.1 or WP_052231520.1 | -
CDP-diacylglycerol synthetase (n-C16:0) | CTP + H+ + 1,2-dihexadecanoyl-sn-glycerol 3-phosphate => CDP-1,2-dihexadecanoylglycerol + Diphosphate | cytosol | 2.7.7.41 | WP_043703539.1 | -
CDPPT160 | CDP-1,2-dihexadecanoylglycerol + Myo-Inositol => CMP + H+ + Phosphatidyl 1D myo inositol | cytosol | - | - | -
Phosphatidylglycerol synthase (n-C16:0) | CDP-1,2-dihexadecanoylglycerol + Glycerol 3-phosphate => CMP + H+ + Phosphatidylglycerophosphate (dihexadecanoyl, n-C16:0) | cytosol | 2.7.8.5 | WP_043699501.1 | -
Phosphatidylglycerol phosphate phosphatase (n-C16:0) | H2O + Phosphatidylglycerophosphate (dihexadecanoyl, n-C16:0) => Phosphatidylglycerol (dihexadecanoyl, n-C16:0) + Phosphate | cytosol | 3.1.3.27 | WP_043698939.1 | -
Phosphatidylserine syntase (n-C16:0) | CDP-1,2-dihexadecanoylglycerol + L-Serine => CMP + H+ + Phosphatidylserine (dihexadecanoyl, n-C16:0) | cytosol | 2.7.8.8 | WP_043701721.1 | -
Phosphatidylserine decarboxylase (n-C16:0) | H+ + Phosphatidylserine (dihexadecanoyl, n-C16:0) => CO2 + Phosphatidylethanolamine (dihexadecanoyl, n-C16:0) | cytosol | 4.1.1.65 | WP_043701156.1 | -
Acyl-(acyl carrier protein):phosphate acyltransferase (C16:1) | H+ + Cis-hexadec-9-enoyl-[acyl-carrier protein] (n-C16:1) + Phosphate => Acyl carrier protein + Hexadecanoyl-phosphate (n-C16:1) | cytosol | - | WP_043703742.1 or (WP_043703742.1 and WP_043703749.1) | -
Acyl-phosphate:glycerol-3-phosphate acyltransferase (C16:1) | Glycerol 3-phosphate + Hexadecanoyl-phosphate (n-C16:1) => 1-hexadec-9-enoyl-sn-glycerol 3-phosphate + H+ + Phosphate | cytosol | - | WP_043701290.1 | -
1-hexadec-7-enoyl-sn-glycerol 3-phosphate O-acyltransferase (n-C16:1) | 1-hexadec-9-enoyl-sn-glycerol 3-phosphate + Cis-hexadec-9-enoyl-[acyl-carrier protein] (n-C16:1) => Acyl carrier protein + 1,2-dihexadec-9-enoyl-sn-glycerol 3-phosphate | cytosol | 2.3.1.51 | WP_043704160.1 or WP_052231520.1 | -
CDP-diacylglycerol synthetase (n-C16:1) | CTP + H+ + 1,2-dihexadec-9-enoyl-sn-glycerol 3-phosphate => CDP-1,2-dihexadec-9-enoylglycerol + Diphosphate | cytosol | 2.7.7.41 | WP_043703539.1 | -
Phosphatidylglycerol synthase (n-C16:1) | CDP-1,2-dihexadec-9-enoylglycerol + Glycerol 3-phosphate => CMP + H+ + Phosphatidylglycerophosphate (dihexadec-9-enoyl, n-C16:1) | cytosol | 2.7.8.5 | WP_043699501.1 | -
Phosphatidylglycerol phosphate phosphatase (n-C16:1) | H2O + Phosphatidylglycerophosphate (dihexadec-9-enoyl, n-C16:1) => Phosphatidylglycerol (dihexadec-9-enoyl, n-C16:1) + Phosphate | cytosol | 3.1.3.27 | WP_043698939.1 | -
Phosphatidylserine syntase (n-C16:1) | CDP-1,2-dihexadec-9-enoylglycerol + L-Serine => CMP + H+ + Phosphatidylserine (dihexadec-9-enoyl, n-C16:1) | cytosol | 2.7.8.8 | WP_043701721.1 | -
Phosphatidylserine decarboxylase (n-C16:1) | H+ + Phosphatidylserine (dihexadec-9-enoyl, n-C16:1) => CO2 + Phosphatidylethanolamine (dihexadec-9enoyl, n-C16:1) | cytosol | 4.1.1.65 | WP_043701156.1 | -
Acyl-(acyl carrier protein):phosphate acyltransferase (C18:0) | H+ + Octadecanoyl-ACP (n-C18:0ACP) + Phosphate => Acyl carrier protein + Octadecanoyl-phosphate (n-C18:0) | cytosol | - | WP_043703742.1 or (WP_043703742.1 and WP_043703749.1) | -
Acyl-phosphate:glycerol-3-phosphate acyltransferase (C18:0) | Glycerol 3-phosphate + Octadecanoyl-phosphate (n-C18:0) => 1-octadecanoyl-sn-glycerol 3-phosphate + H+ + Phosphate | cytosol | - | WP_043701290.1 | -
1-octadecanoyl-sn-glycerol 3-phosphate O-acyltransferase (n-C18:0) | 1-octadecanoyl-sn-glycerol 3-phosphate + Octadecanoyl-ACP (n-C18:0ACP) => Acyl carrier protein + 1,2-dioctadecanoyl-sn-glycerol 3-phosphate | cytosol | 2.3.1.51 | WP_043704160.1 or WP_052231520.1 | -
CDP-diacylglycerol synthetase (n-C18:0) | CTP + H+ + 1,2-dioctadecanoyl-sn-glycerol 3-phosphate => CDP-1,2-dioctadecanoylglycerol + Diphosphate | cytosol | 2.7.7.41 | WP_043703539.1 | -
Phosphatidylglycerol synthase (n-C18:0) | CDP-1,2-dioctadecanoylglycerol + Glycerol 3-phosphate => CMP + H+ + Phosphatidylglycerophosphate (dioctadecanoyl, n-C18:0) | cytosol | 2.7.8.5 | WP_043699501.1 | -
Phosphatidylglycerol phosphate phosphatase (n-C18:0) | H2O + Phosphatidylglycerophosphate (dioctadecanoyl, n-C18:0) => Phosphatidylglycerol (dioctadecanoyl, n-C18:0) + Phosphate | cytosol | 3.1.3.27 | WP_043698939.1 | -
Phosphatidylserine syntase (n-C18:0) | CDP-1,2-dioctadecanoylglycerol + L-Serine => CMP + H+ + Phosphatidylserine (dioctadecanoyl, n-C18:0) | cytosol | 2.7.8.8 | WP_043701721.1 | -
Phosphatidylserine decarboxylase (n-C18:0) | H+ + Phosphatidylserine (dioctadecanoyl, n-C18:0) => CO2 + Phosphatidylethanolamine (dioctadecanoyl, n-C18:0) | cytosol | 4.1.1.65 | WP_043701156.1 | -
Acyl-(acyl carrier protein):phosphate acyltransferase (C18:1) | H+ + Cis-octadec-11-enoyl-[acyl-carrier protein] (n-C18:1) + Phosphate => Acyl carrier protein + Octadecanoyl-phosphate (n-C18:1) | cytosol | - | WP_043703742.1 or (WP_043703742.1 and WP_043703749.1) | -
Acyl-phosphate:glycerol-3-phosphate acyltransferase (C18:1) | Glycerol 3-phosphate + Octadecanoyl-phosphate (n-C18:1) => 1-octadec-11-enoyl-sn-glycerol 3-phosphate + H+ + Phosphate | cytosol | - | WP_043701290.1 | -
1-octadec-7-enoyl-sn-glycerol 3-phosphate O-acyltransferase (n-C18:1) | 1-octadec-11-enoyl-sn-glycerol 3-phosphate + Cis-octadec-11-enoyl-[acyl-carrier protein] (n-C18:1) => Acyl carrier protein + 1,2-dioctadec-11-enoyl-sn-glycerol 3-phosphate | cytosol | 2.3.1.51 | WP_043704160.1 or WP_052231520.1 | -
CDP-diacylglycerol synthetase (n-C18:1) | CTP + H+ + 1,2-dioctadec-11-enoyl-sn-glycerol 3-phosphate => CDP-1,2-dioctadec-11-enoylglycerol + Diphosphate | cytosol | 2.7.7.41 | WP_043703539.1 | -
Phosphatidylglycerol synthase (n-C18:1) | CDP-1,2-dioctadec-11-enoylglycerol + Glycerol 3-phosphate => CMP + H+ + Phosphatidylglycerophosphate (dioctadec-11-enoyl, n-C18:1) | cytosol | 2.7.8.5 | WP_043699501.1 | -
Phosphatidylglycerol phosphate phosphatase (n-C18:1) | H2O + Phosphatidylglycerophosphate (dioctadec-11-enoyl, n-C18:1) => Phosphatidylglycerol (dioctadec-11-enoyl, n-C18:1) + Phosphate | cytosol | 3.1.3.27 | WP_043698939.1 | -
Phosphatidylserine syntase (n-C18:1) | CDP-1,2-dioctadec-11-enoylglycerol + L-Serine => CMP + H+ + Phosphatidylserine (dioctadec-11-enoyl, n-C18:1) | cytosol | 2.7.8.8 | WP_043701721.1 | -
Phosphatidylserine decarboxylase (n-C18:1) | H+ + Phosphatidylserine (dioctadec-11-enoyl, n-C18:1) => CO2 + Phosphatidylethanolamine (dioctadec-11-enoyl, n-C18:1) | cytosol | 4.1.1.65 | WP_043701156.1 | -
Diacylglycerol kinase (n-C16:0) | 1,2-Diacyl-sn-glycerol (dihexadecanoyl, n-C16:0) + ATP => ADP + H+ + 1,2-dihexadecanoyl-sn-glycerol 3-phosphate | cytosol | 2.7.1.107 | WP_043699883.1 | -
Diacylglycerol kinase (n-C16:1) | 1,2-Diacyl-sn-glycerol (dihexadec-9-enoyl, n-C16:1) + ATP => ADP + H+ + 1,2-dihexadec-9-enoyl-sn-glycerol 3-phosphate | cytosol | - | WP_043699883.1 | -
Diacylglycerol kinase (n-C18:0) | 1,2-Diacyl-sn-glycerol (dioctadecanoyl, n-C18:0) + ATP => ADP + H+ + 1,2-dioctadecanoyl-sn-glycerol 3-phosphate | cytosol | - | WP_043699883.1 | -
Diacylglycerol kinase (n-C18:1) | 1,2-Diacyl-sn-glycerol (dioctadec-11-enoyl, n-C18:1) + ATP => ADP + H+ + 1,2-dioctadec-11-enoyl-sn-glycerol 3-phosphate | cytosol | - | WP_043699883.1 | -
Glycerophosphodiester phosphodiesterase (Glycerophosphocholine) | Sn-Glycero-3-phosphocholine + H2O => Choline + Glycerol 3-phosphate + H+ | cytosol | 3.1.4.46 | WP_043700779.1 | -
Glycerol-3-phosphate dehydrogenase (NAD) | Glycerol 3-phosphate + NAD+ <=> Dihydroxyacetone phosphate + H+ + NADH | cytosol | 1.1.1.94 | WP_043700551.1 or WP_043703250.1 | -
Glycerol-3-phosphate dehydrogenase (NADP) | Dihydroxyacetone phosphate + H+ + NADPH => Glycerol 3-phosphate + NADP+ | cytosol | 1.1.1.94 | WP_043700551.1 | -
Glycerophosphodiester phosphodiesterase (Glycerophosphoserine) | Glycerophosphoserine + H2O => Glycerol 3-phosphate + H+ + L-Serine | cytosol | 3.1.4.46 | WP_043700779.1 | -
Glycerophosphodiester phosphodiesterase (Glycerophosphoinositol) | Sn-Glycero-3-phospho-1-inositol + H2O => Glycerol 3-phosphate + H+ + Myo-Inositol | cytosol | 3.1.4.44 | WP_043700779.1 | -
Lysophospholipase L2 (2-acylglycerophosphoethanolamine, n-C14:0) | 2-Acyl-sn-glycero-3-phosphoethanolamine (n-C14:0) + H2O => Sn-Glycero-3-phosphoethanolamine + H+ + Tetradecanoate (n-C14:0) | cytosol | - | - | -
Glycerophosphodiester phosphodiesterase (Glycerophosphoethanolamine) | Sn-Glycero-3-phosphoethanolamine + H2O => Ethanolamine + Glycerol 3-phosphate + H+ | cytosol | 3.1.4.46 | WP_043700779.1 | -
2-acyl-glycerophospho-glycerol acyltransferase (n-C14:0) | 2-Acyl-sn-glycero-3-phosphoglycerol (n-C14:0) + ATP + Tetradecanoate (n-C14:0) => AMP + Phosphatidylglycerol (ditetradecanoyl, n-C14:0) + Diphosphate | cytosol | - | - | -
Lysophospholipase L2 (2-acylglycerophosphoethanolamine, n-C14:1) | 2-Acyl-sn-glycero-3-phosphoethanolamine (n-C14:1) + H2O => Sn-Glycero-3-phosphoethanolamine + H+ + Tetradecenoate (n-C14:1) | cytosol | - | - | -
2-acyl-glycerophospho-glycerol acyltransferase (n-C14:1) | 2-Acyl-sn-glycero-3-phosphoglycerol (n-C14:1) + ATP + Tetradecenoate (n-C14:1) => AMP + Phosphatidylglycerol (ditetradec-7-enoyl, n-C14:1) + Diphosphate | cytosol | - | - | -
Lysophospholipase L2 (2-acylglycerophosphoethanolamine, n-C16:0) | 2-Acyl-sn-glycero-3-phosphoethanolamine (n-C16:0) + H2O => Sn-Glycero-3-phosphoethanolamine + H+ + Hexadecanoate (n-C16:0) | cytosol | 3.1.1.5 | - | -
2-acyl-glycerophospho-glycerol acyltransferase (n-C16:0) | 2-Acyl-sn-glycero-3-phosphoglycerol (n-C16:0) + ATP + Hexadecanoate (n-C16:0) => AMP + Phosphatidylglycerol (dihexadecanoyl, n-C16:0) + Diphosphate | cytosol | - | - | -
Lysophospholipase L2 (2-acylglycerophosphoethanolamine, n-C18:0) | 2-Acyl-sn-glycero-3-phosphoethanolamine (n-C18:0) + H2O => Sn-Glycero-3-phosphoethanolamine + H+ + Octadecanoate (n-C18:0) | cytosol | 3.1.1.5 | - | -
Lysophospholipase L2 (2-acylglycerophosphoglycerol, n-C12:0) | 2-Acyl-sn-glycero-3-phosphoglycerol (n-C12:0) + H2O => Dodecanoate (n-C12:0) + Glycerophosphoglycerol + H+ | cytosol | - | - | -
2-acyl-glycerophospho-ethanolamine acyltransferase (n-C12:0) | 2-Acyl-sn-glycero-3-phosphoethanolamine (n-C12:0) + ATP + Dodecanoate (n-C12:0) => AMP + Phosphatidylethanolamine (didodecanoyl, n-C12:0) + Diphosphate | cytosol | - | - | -
Glycerophosphodiester phosphodiesterase (Glycerophosphoglycerol) | Glycerophosphoglycerol + H2O => Glycerol + Glycerol 3-phosphate + H+ | cytosol | 3.1.4.46 | WP_043700779.1 | -
Lysophospholipase L2 (2-acylglycerophosphoglycerol, n-C16:1) | 2-Acyl-sn-glycero-3-phosphoglycerol (n-C16:1) + H2O => Glycerophosphoglycerol + H+ + Hexadecenoate (n-C16:1) | cytosol | - | - | -
Lysophospholipase L2 (2-acylglycerophosphoglycerol, n-C18:0) | 2-Acyl-sn-glycero-3-phosphoglycerol (n-C18:0) + H2O => Glycerophosphoglycerol + H+ + Octadecanoate (n-C18:0) | cytosol | - | - | -
Phosphatidylglycerol phosphate phosphatase (periplasm, n-C14:0) | H2O + Phosphatidylglycerophosphate (didodecanoyl, n-C12:0) => Phosphatidylglycerol (didodecanoyl, n-C12:0) + Phosphate | periplasm | 3.1.3.27 | WP_043698939.1 | -
Phospholipase A1 (phosphatidylglycerol, n-C12:0) (periplasm) | H2O + Phosphatidylglycerol (didodecanoyl, n-C12:0) => 2-Acyl-sn-glycero-3-phosphoglycerol (n-C12:0) + Dodecanoate (n-C12:0) + H+ | periplasm | - | - | -
Phospholipase A2 (phosphatidylglycerol, n-C12:0) (periplasm) | H2O + Phosphatidylglycerol (didodecanoyl, n-C12:0) => 1-Acyl-sn-glycero-3-phosphoglycerol (n-C12:0) + Dodecanoate (n-C12:0) + H+ | periplasm | - | - | -
Lysophospholipase L1 (2-acylglycerophosphoglycerol, n-C12:0) (periplasm) | 1-Acyl-sn-glycero-3-phosphoglycerol (n-C12:0) + H2O => Dodecanoate (n-C12:0) + Glycerophosphoglycerol + H+ | periplasm | - | WP_082007623.1 | -
Phosphatidylglycerol phosphate phosphatase (periplasm, n-C14:0) | H2O + Phosphatidylglycerophosphate (ditetradecanoyl, n-C14:0) => Phosphatidylglycerol (ditetradecanoyl, n-C14:0) + Phosphate | periplasm | - | - | -
Phospholipase A1 (phosphatidylglycerol, n-C14:0) (periplasm) | H2O + Phosphatidylglycerol (ditetradecanoyl, n-C14:0) => 2-Acyl-sn-glycero-3-phosphoglycerol (n-C14:0) + H+ + Tetradecanoate (n-C14:0) | periplasm | - | - | -
Phospholipase A2 (phosphatidylglycerol, n-C14:0) (periplasm) | H2O + Phosphatidylglycerol (ditetradecanoyl, n-C14:0) => 1-Acyl-sn-glycero-3-phosphoglycerol (n-C14:0) + H+ + Tetradecanoate (n-C14:0) | periplasm | - | - | -
Lysophospholipase L1 (2-acylglycerophosphoglycerol, n-C14:0) (periplasm) | 1-Acyl-sn-glycero-3-phosphoglycerol (n-C14:0) + H2O => Glycerophosphoglycerol + H+ + Tetradecanoate (n-C14:0) | periplasm | - | WP_082007623.1 | -
Phosphatidylglycerol phosphate phosphatase (periplasm, n-C14:1) | H2O + Phosphatidylglycerophosphate (ditetradec-7-enoyl, n-C14:1) => Phosphatidylglycerol (ditetradec-7-enoyl, n-C14:1) + Phosphate | periplasm | - | - | -
Phospholipase A1 (phosphatidylglycerol, n-C14:1) (periplasm) | H2O + Phosphatidylglycerol (ditetradec-7-enoyl, n-C14:1) => 2-Acyl-sn-glycero-3-phosphoglycerol (n-C14:1) + H+ + Tetradecenoate (n-C14:1) | periplasm | - | - | -
Phospholipase A2 (phosphatidylglycerol, n-C14:1) (periplasm) | H2O + Phosphatidylglycerol (ditetradec-7-enoyl, n-C14:1) => 1-Acyl-sn-glycero-3-phosphoglycerol (n-C14:1) + H+ + Tetradecenoate (n-C14:1) | periplasm | - | - | -
Lysophospholipase L1 (2-acylglycerophosphoglycerol, n-C14:1) (periplasm) | 1-Acyl-sn-glycero-3-phosphoglycerol (n-C14:1) + H2O => Glycerophosphoglycerol + H+ + Tetradecenoate (n-C14:1) | periplasm | - | WP_082007623.1 | -
Phosphatidylglycerol phosphate phosphatase (periplasm, n-C16:0) | H2O + Phosphatidylglycerophosphate (dihexadecanoyl, n-C16:0) => Phosphatidylglycerol (dihexadecanoyl, n-C16:0) + Phosphate | periplasm | 3.1.3.27 | WP_043698939.1 | -
Cardiolipin synthase (periplasmic, n-C16:0) | 2 Phosphatidylglycerol (dihexadecanoyl, n-C16:0) <=> Cardiolipin (tetrahexadecanoyl, n-C16:0) + Glycerol | periplasm | - | WP_052231563.1 | -
Cardiolipin hydrolase (periplasm, n-C16:0) | Cardiolipin (tetrahexadecanoyl, n-C16:0) + H2O => H+ + 1,2-dihexadecanoyl-sn-glycerol 3-phosphate + Phosphatidylglycerol (dihexadecanoyl, n-C16:0) | periplasm | - | - | -
Phosphatidate phosphatase (periplasmic, n-C16:0) | H2O + 1,2-dihexadecanoyl-sn-glycerol 3-phosphate => 1,2-Diacyl-sn-glycerol (dihexadecanoyl, n-C16:0) + Phosphate | periplasm | 3.1.3.4 | - | -
Phospholipase A2 (phosphatidate, n-C16:0) (periplasm) | H2O + 1,2-dihexadecanoyl-sn-glycerol 3-phosphate => 1-hexadecanoyl-sn-glycerol 3-phosphate + H+ + Hexadecanoate (n-C16:0) | periplasm | 3.1.1.4 | - | -
Lysophospholipase L1 (2-acylglycerophosphotidate, n-C16:0) (periplasm) | 1-hexadecanoyl-sn-glycerol 3-phosphate + H2O => Glycerol 3-phosphate + H+ + Hexadecanoate (n-C16:0) | periplasm | 3.1.1.5 | WP_082007623.1 | -
Phospholipase A1 (phosphatidylglycerol, n-C16:0) (periplasm) | H2O + Phosphatidylglycerol (dihexadecanoyl, n-C16:0) => 2-Acyl-sn-glycero-3-phosphoglycerol (n-C16:0) + H+ + Hexadecanoate (n-C16:0) | periplasm | - | - | -
Cardiolipin synthase (periplasmic, n-C18:0) | 2 Phosphatidylglycerol (dioctadecanoyl, n-C18:0) <=> Cardiolipin (tetraoctadecanoyl, n-C18:0) + Glycerol | periplasm | - | WP_052231563.1 | -
Cardiolipin hydrolase (periplasm, n-C18:0) | Cardiolipin (tetraoctadecanoyl, n-C18:0) + H2O => H+ + 1,2-dioctadecanoyl-sn-glycerol 3-phosphate + Phosphatidylglycerol (dioctadecanoyl, n-C18:0) | periplasm | - | - | -
Phosphatidate phosphatase (periplasmic, n-C18:0) | H2O + 1,2-dioctadecanoyl-sn-glycerol 3-phosphate => 1,2-Diacyl-sn-glycerol (dioctadecanoyl, n-C18:0) + Phosphate | periplasm | - | - | -
Phospholipase A1 (phosphatidylglycerol, n-C18:0) (periplasm) | H2O + Phosphatidylglycerol (dioctadecanoyl, n-C18:0) => 2-Acyl-sn-glycero-3-phosphoglycerol (n-C18:0) + H+ + Octadecanoate (n-C18:0) | periplasm | - | - | -
Cardiolipin synthase (periplasmic, n-C18:1) | 2 Phosphatidylglycerol (dioctadec-11-enoyl, n-C18:1) <=> Cardiolipin (tetraoctadec-11-enoyl, n-C18:1) + Glycerol | periplasm | - | WP_052231563.1 | -
Cardiolipin hydrolase (periplasm, n-C18:1) | Cardiolipin (tetraoctadec-11-enoyl, n-C18:1) + H2O => H+ + 1,2-dioctadec-11-enoyl-sn-glycerol 3-phosphate + Phosphatidylglycerol (dioctadec-11-enoyl, n-C18:1) | periplasm | - | - | -
Phosphatidate phosphatase (periplasmic, n-C18:1) | H2O + 1,2-dioctadec-11-enoyl-sn-glycerol 3-phosphate => 1,2-Diacyl-sn-glycerol (dioctadec-11-enoyl, n-C18:1) + Phosphate | periplasm | - | - | -
Phospholipase A2 (phosphatidate, n-C18:1) (periplasm) | H2O + 1,2-dioctadec-11-enoyl-sn-glycerol 3-phosphate => 1-octadec-11-enoyl-sn-glycerol 3-phosphate + H+ + Octadecenoate (n-C18:1) | periplasm | - | - | -
Lysophospholipase L1 (2-acylglycerophosphotidate, n-C18:1) (periplasm) | 1-octadec-11-enoyl-sn-glycerol 3-phosphate + H2O => Glycerol 3-phosphate + H+ + Octadecenoate (n-C18:1) | periplasm | - | WP_082007623.1 | -
Phospholipase A1 (phosphatidylglycerol, n-C18:1) (periplasm) | H2O + Phosphatidylglycerol (dioctadec-11-enoyl, n-C18:1) => 2-Acyl-sn-glycero-3-phosphoglycerol (n-C18:1) + H+ + Octadecenoate (n-C18:1) | periplasm | - | - | -
Phosphatidylglycerol phosphate phosphatase (periplasm, n-C16:1) | H2O + Phosphatidylglycerophosphate (dihexadec-9-enoyl, n-C16:1) => Phosphatidylglycerol (dihexadec-9-enoyl, n-C16:1) + Phosphate | periplasm | 3.1.3.27 | WP_043698939.1 | -
Phospholipase A1 (phosphatidylglycerol, n-C16:1) (periplasm) | H2O + Phosphatidylglycerol (dihexadec-9-enoyl, n-C16:1) => 2-Acyl-sn-glycero-3-phosphoglycerol (n-C16:1) + H+ + Hexadecenoate (n-C16:1) | periplasm | - | - | -
Phospholipase A2 (phosphatidylglycerol, n-C16:1) (periplasm) | H2O + Phosphatidylglycerol (dihexadec-9-enoyl, n-C16:1) => 1-Acyl-sn-glycero-3-phosphoglycerol (n-C16:1) + H+ + Hexadecenoate (n-C16:1) | periplasm | - | - | -
Lysophospholipase L1 (2-acylglycerophosphoglycerol, n-C16:1) (periplasm) | 1-Acyl-sn-glycero-3-phosphoglycerol (n-C16:1) + H2O => Glycerophosphoglycerol + H+ + Hexadecenoate (n-C16:1) | periplasm | - | WP_082007623.1 | -
Phosphatidylglycerol phosphate phosphatase (periplasm, n-C18:0) | H2O + Phosphatidylglycerophosphate (dioctadecanoyl, n-C18:0) => Phosphatidylglycerol (dioctadecanoyl, n-C18:0) + Phosphate | periplasm | 3.1.3.27 | WP_043698939.1 | -
Phosphatidylglycerol phosphate phosphatase (periplasm, n-C18:1) | H2O + Phosphatidylglycerophosphate (dioctadec-11-enoyl, n-C18:1) => Phosphatidylglycerol (dioctadec-11-enoyl, n-C18:1) + Phosphate | periplasm | 3.1.3.27 | WP_043698939.1 | -
Phospholipase A1 (phosphatidylethanolamine, n-C12:0) (periplasm) | H2O + Phosphatidylethanolamine (didodecanoyl, n-C12:0) => 2-Acyl-sn-glycero-3-phosphoethanolamine (n-C12:0) + Dodecanoate (n-C12:0) + H+ | periplasm | - | - | -
Phospholipase A1 (phosphatidylethanolamine, n-C14:0) (periplasm) | H2O + Phosphatidylethanolamine (ditetradecanoyl, n-C14:0) => 2-Acyl-sn-glycero-3-phosphoethanolamine (n-C14:0) + H+ + Tetradecanoate (n-C14:0) | periplasm | - | - | -
Phospholipase A1 (phosphatidylethanolamine, n-C14:1) (periplasm) | H2O + Phosphatidylethanolamine (ditetradec-7-enoyl, n-C14:1) => 2-Acyl-sn-glycero-3-phosphoethanolamine (n-C14:1) + H+ + Tetradecenoate (n-C14:1) | periplasm | - | - | -
Phospholipase A1 (phosphatidylethanolamine, n-C16:0) (periplasm) | H2O + Phosphatidylethanolamine (dihexadecanoyl, n-C16:0) => 2-Acyl-sn-glycero-3-phosphoethanolamine (n-C16:0) + H+ + Hexadecanoate (n-C16:0) | periplasm | 3.1.1.32 | - | -
Phospholipase A1 (phosphatidylethanolamine, n-C18:0) (periplasm) | H2O + Phosphatidylethanolamine (dioctadecanoyl, n-C18:0) => 2-Acyl-sn-glycero-3-phosphoethanolamine (n-C18:0) + H+ + Octadecanoate (n-C18:0) | periplasm | 3.1.1.32 | - | -
Phospholipase A1 (phosphatidylethanolamine, n-C18:1) (periplasm) | H2O + Phosphatidylethanolamine (dioctadec-11-enoyl, n-C18:1) => 2-Acyl-sn-glycero-3-phosphoethanolamine (n-C18:1) + H+ + Octadecenoate (n-C18:1) | periplasm | - | - | -
Phospholipase A2 (phosphatidate, n-C12:0) (periplasm) | H2O + 1,2-didodecanoyl-sn-glycerol 3-phosphate => 1-dodecanoyl-sn-glycerol 3-phosphate + Dodecanoate (n-C12:0) + H+ | periplasm | 3.1.1.4 | - | -
Lysophospholipase L1 (2-acylglycerophosphotidate, n-C12:0) (periplasm) | 1-dodecanoyl-sn-glycerol 3-phosphate + H2O => Dodecanoate (n-C12:0) + Glycerol 3-phosphate + H+ | periplasm | 3.1.1.5 | WP_082007623.1 | -
Phospholipase A2 (phosphatidate, n-C14:0) (periplasm) | H2O + 1,2-ditetradecanoyl-sn-glycerol 3-phosphate => 1-tetradecanoyl-sn-glycerol 3-phosphate + H+ + Tetradecanoate (n-C14:0) | periplasm | 3.1.1.4 | - | -
Lysophospholipase L1 (2-acylglycerophosphotidate, n-C14:0) (periplasm) | 1-tetradecanoyl-sn-glycerol 3-phosphate + H2O => Glycerol 3-phosphate + H+ + Tetradecanoate (n-C14:0) | periplasm | 3.1.1.5 | WP_082007623.1 | -
Phospholipase A2 (phosphatidate, n-C14:1) (periplasm) | H2O + 1,2-ditetradec-7-enoyl-sn-glycerol 3-phosphate => 1-tetradec-7-enoyl-sn-glycerol 3-phosphate + H+ + Tetradecenoate (n-C14:1) | periplasm | 3.1.1.4 | - | -
Lysophospholipase L1 (2-acylglycerophosphotidate, n-C14:1) (periplasm) | 1-tetradec-7-enoyl-sn-glycerol 3-phosphate + H2O => Glycerol 3-phosphate + H+ + Tetradecenoate (n-C14:1) | periplasm | 3.1.1.5 | WP_082007623.1 | -
Phospholipase A2 (phosphatidate, n-C16:1) (periplasm) | H2O + 1,2-dihexadec-9-enoyl-sn-glycerol 3-phosphate => 1-hexadec-9-enoyl-sn-glycerol 3-phosphate + H+ + Hexadecenoate (n-C16:1) | periplasm | - | - | -
Lysophospholipase L1 (2-acylglycerophosphotidate, n-C16:1) (periplasm) | 1-hexadec-9-enoyl-sn-glycerol 3-phosphate + H2O => Glycerol 3-phosphate + H+ + Hexadecenoate (n-C16:1) | periplasm | - | WP_082007623.1 | -
Phospholipase A2 (phosphatidylethanolamine, n-C12:0) (periplasm) | H2O + Phosphatidylethanolamine (didodecanoyl, n-C12:0) => 1-Acyl-sn-glycero-3-phosphoethanolamine (n-C12:0) + Dodecanoate (n-C12:0) + H+ | periplasm | - | - | -
Lysophospholipase L1 (2-acylglycerophosphoethanolamine, n-C12:0) (periplasm) | 1-Acyl-sn-glycero-3-phosphoethanolamine (n-C12:0) + H2O => Dodecanoate (n-C12:0) + Sn-Glycero-3-phosphoethanolamine + H+ | periplasm | - | WP_082007623.1 | -
Sulfite reductase | 5 H+ + 3 NADH + Sulfite => 3 H2O + Hydrogen sulfide + 3 NAD+ | cytosol | - | - | -

Genes: WP_043703742.1, WP_043703749.1, WP_043704160.1, WP_052231520.1, WP_043701290.1, WP_052231563.1, WP_043699883.1, WP_043703539.1, WP_043700551.1, WP_043703250.1, WP_043700779.1, WP_082007623.1, WP_043698939.1, WP_043699501.1, WP_043701156.1, WP_043701721.1